Complex: Predicted complex CDC60-DED81-DPS1-GRS1 and others
Organism: Saccharomyces cerevisiae S288C
Complex Portal accession: CPX-27964

Components:
DPS1 (Aspartate--tRNA ligase, cytoplasmic, UniProt P04802)
KRS1 (Lysine--tRNA ligase, cytoplasmic, UniProt P15180)
CDC60 (Leucine--tRNA ligase, cytoplasmic, UniProt P26637)
GRS1 (Glycine--tRNA ligase 1, mitochondrial, UniProt P38088)
DED81 (Asparagine--tRNA ligase, cytoplasmic, UniProt P38707)

Evidence: machine learning method evidence used in automatic assertion (ECO:0008004)